EMBL GEMs Algoriphagus mannitolivorans DSM 15301: Alternate Carbon Metabolism
Organism: Algoriphagus mannitolivorans DSM 15301
70 reactions and 63 genes.
The model file names no subsystems; reactions are grouped by the subsystem or pathway that their identifiers have in BiGG, VMH, KEGG or MetaCyc, so a group may be only a fragment of its pathway.

reaction | equation | compartment | EC | gene rule | PMID
2hh24dd hydratase | H2O + 2-Hydroxyhepta-2-4-dienedioate -> 2,4-Dihydroxyhept-2-enedioate | cytosol | - | WP_026952643.1 | -
2,4-dihydroxyhept-2-ene-1,7-dioic acid aldolase | 2,4-Dihydroxyhept-2-enedioate -> Pyruvate + Succinic semialdehyde | cytosol | 4.1.2.52 | - | -
5-dehydro-D-gluconate reductase | 5-Dehydro-D-gluconate + H+ + Nicotinamide adenine dinucleotide phosphate - reduced <-> D-Gluconate + Nicotinamide adenine dinucleotide phosphate | cytosol | 1.1.1.69 | WP_026953431.1 | -
Arabinose-5-phosphate isomerase | D-Ribulose 5-phosphate <-> D-Arabinose 5-phosphate | cytosol | 5.3.1.13 | WP_026950297.1 | -
N-acetylmuramate 6-phosphate hydrolase | N-acetylmuramate 6-phosphate + H2O -> N-Acetyl-D-glucosamine 6-phosphate + D-Lactate | cytosol | 4.2.1.126 | WP_035468445.1 | -
N-acetylglucosamine-6-phosphate deacetylase | N-Acetyl-D-glucosamine 6-phosphate + H2O -> Acetate + D-Glucosamine 6-phosphate | cytosol | 3.5.1.25 | WP_026951667.1 | -
Glucosamine-6-phosphate deaminase | D-Glucosamine 6-phosphate + H2O -> D-Fructose 6-phosphate + Ammonium | cytosol | 3.5.99.6 | WP_026951074.1 or WP_026951665.1 | -
Mannose-6-phosphate isomerase | D-Mannose 6-phosphate <-> D-Fructose 6-phosphate | cytosol | 5.3.1.8 | WP_026952287.1 or WP_026952300.1 or WP_051287232.1 | -
N-acetylmannosamine 6-phosphate epimerase | N-Acetyl-D-mannosamine 6-phosphate <-> N-Acetyl-D-glucosamine 6-phosphate | cytosol | 5.1.3.9 | - | -
N-Acetylneuraminate lyase | N-Acetylneuraminate -> N-Acetyl-D-mannosamine + Pyruvate | cytosol | 4.1.3.3 | WP_026952852.1 | -
N-acetyl-D-mannosamine kinase | N-Acetyl-D-mannosamine + ATP -> N-Acetyl-D-mannosamine 6-phosphate + ADP + H+ | cytosol | 2.7.1.60 | - | -
Alcohol dehydrogenase (glycerol) | D-Glyceraldehyde + H+ + Nicotinamide adenine dinucleotide - reduced <-> Glycerol + Nicotinamide adenine dinucleotide | cytosol | 1.1.1.72 | WP_026951308.1 | -
Glycerol kinase | ATP + Glycerol -> ADP + Glycerol 3-phosphate + H+ | cytosol | 2.7.1.30 | WP_026953090.1 | -
Glycerol-3-phosphate dehydrogenase (NADP) | Glycerol 3-phosphate + Nicotinamide adenine dinucleotide phosphate <-> Dihydroxyacetone phosphate + H+ + Nicotinamide adenine dinucleotide phosphate - reduced | cytosol | 1.1.1.94 | WP_026951848.1 | -
Tagatose-bisphosphate aldolase | D-Tagatose 1,6-biphosphate <-> Dihydroxyacetone phosphate + Glyceraldehyde 3-phosphate | cytosol | 4.1.2.40 | - | -
Aldehyde dehydrogenase (butanal, NAD) | Butanal + H2O + Nicotinamide adenine dinucleotide -> Butyrate (n-C4:0) + 2 H+ + Nicotinamide adenine dinucleotide - reduced | cytosol | - | WP_026952976.1 | -
Butyraldehyde:ferredoxin oxidoreductase | Butanal + H2O + Ferredoxin (oxidized form 4:2) <-> Butyrate (n-C4:0) + 3 H+ + Ferredoxin (reduced form 4:2) | cytosol | - | - | -
Pyruvate synthase | 2-Oxobutanoate + Coenzyme A + Ferredoxin (oxidized form 4:2) <-> CO2 + H+ + Propanoyl-CoA + Ferredoxin (reduced form 4:2) | cytosol | - | - | -
4-methyl-2-oxopentaoate dehydrogenase (ferredoxin) | 4-Methyl-2-oxopentanoate + Coenzyme A + Ferredoxin (oxidized form 4:2) <-> CO2 + H+ + Isovaleryl-CoA + Ferredoxin (reduced form 4:2) | cytosol | - | - | -
3-oxoacid CoA-transferase (Succinyl-CoA: 3-methylbutanoate) | Succinyl-CoA + 3-Methylbutanoic acid <-> Succinate + Isovaleryl-CoA | cytosol | - | - | -
Phosphate acetyltransferase | Phosphate + Propanoyl-CoA -> Coenzyme A + Propanoyl phosphate | cytosol | 2.3.1.8 | WP_026950461.1 | -
Propionate kinase | ADP + Propanoyl phosphate <-> ATP + Propionate (n-C3:0) | cytosol | 2.7.2.15 | WP_026950459.1 | -
Acetate-CoA ligase (ADP-forming) | ATP + Coenzyme A + Propionate (n-C3:0) -> ADP + Phosphate + Propanoyl-CoA | cytosol | 6.2.1.13 | WP_026950573.1 | -
Altronate hydrolase | D-Altronate -> 2-Dehydro-3-deoxy-D-gluconate + H2O | cytosol | 4.2.1.7 | WP_026952703.1 | -
2-dehydro-3-deoxygluconokinase | 2-Dehydro-3-deoxy-D-gluconate + ATP -> 2-Dehydro-3-deoxy-D-gluconate 6-phosphate + ADP + H+ | cytosol | 2.7.1.45 | WP_026952702.1 | -
L-fucose isomerase | D Arabinose <-> D-Ribulose | cytosol | 5.3.1.3 | WP_026950832.1 | -
Arginine deiminase | L-Arginine + H2O -> L-Citrulline + Ammonium | cytosol | 3.5.3.6 | WP_026950359.1 | -
3,5-cyclic-nucleotide phosphodiesterase | H2O + Cyclic diguanosine monophosphate -> H+ + 5-Phosphoguanylyl(3->5)guanosine | cytosol | - | WP_026950077.1 or WP_026951233.1 or WP_026953440.1 or WP_051287367.1 | -
A-galactosidase (melibiose) | H2O + Melibiose -> D-Galactose + D-Glucose | cytosol | 3.2.1.22 | WP_051286930.1 | -
Galactokinase | ATP + D-Galactose <-> ADP + Alpha-D-Galactose 1-phosphate + H+ | cytosol | 2.7.1.6 | WP_026951063.1 | -
Xylose isomerase | D-Glucose <-> D-Fructose | cytosol | 5.3.1.5 | WP_026952649.1 | -
Hexokinase (D-fructose:ATP) | ATP + D-Fructose -> ADP + D-Fructose 6-phosphate + H+ | cytosol | 2.7.1.4 | WP_026950128.1 | -
Galactitol-1-phosphate dehydrogenase | Galactitol 1-phosphate + Nicotinamide adenine dinucleotide <-> H+ + Nicotinamide adenine dinucleotide - reduced + D-Tagatose 6-phosphate | cytosol | 1.1.1.251, 1.1.1. | - | -
Phosphofructokinase | ATP + D-Tagatose 6-phosphate -> ADP + H+ + D-Tagatose 1,6-biphosphate | cytosol | 2.7.1.56 | WP_026950175.1 or WP_026952810.1 | -
Glucuronate isomerase (D-glucuronate) | D-Glucuronate <-> D-Fructuronate | cytosol | 5.3.1.12 | WP_026952913.1 | -
Mannonate oxidoreductase | D-Mannonate + Nicotinamide adenine dinucleotide <-> D-Fructuronate + H+ + Nicotinamide adenine dinucleotide - reduced | cytosol | 1.1.1.57 | WP_026950233.1 | -
Glucuronate isomerase (D-galacturonate) | D-Galacturonate <-> D-Tagaturonate | cytosol | 5.3.1.12 | WP_026952913.1 | -
Tagaturonate reductase | D-Altronate + Nicotinamide adenine dinucleotide <-> H+ + Nicotinamide adenine dinucleotide - reduced + D-Tagaturonate | cytosol | 1.1.1.58 | WP_026952706.1 | -
Hydroxypyruvate isomerase | Hydroxypyruvate <-> 2-Hydroxy-3-oxopropanoate | cytosol | 5.3.1.22 | WP_026950600.1 or WP_026951000.1 | -
Tartronate semialdehyde reductase | 2-Hydroxy-3-oxopropanoate + H+ + Nicotinamide adenine dinucleotide - reduced <-> (R)-Glycerate + Nicotinamide adenine dinucleotide | cytosol | 1.1.1.60 | - | -
Hydroxypyruvate reductase (NADH) | H+ + Hydroxypyruvate + Nicotinamide adenine dinucleotide - reduced -> (R)-Glycerate + Nicotinamide adenine dinucleotide | cytosol | 1.1.1.81 | WP_026950089.1 or WP_026950282.1 or WP_026951537.1 | -
Hydroxypyruvate reductase (NADPH) | H+ + Hydroxypyruvate + Nicotinamide adenine dinucleotide phosphate - reduced -> (R)-Glycerate + Nicotinamide adenine dinucleotide phosphate | cytosol | 1.1.1.81 | WP_026951537.1 | -
Ketoinositol reductase | Myo-Inositol + Nicotinamide adenine dinucleotide phosphate <-> H+ + Nicotinamide adenine dinucleotide phosphate - reduced + 2-Inosose | cytosol | - | WP_026951021.1 or WP_026951034.1 | -
B-galactosidase | H2O + Lactose -> D-Galactose + D-Glucose | cytosol | 3.2.1.23 | WP_026951576.1 or WP_026951676.1 | -
B-galactosidase | H2O + Lactose -> D-Galactose + D-Glucose | periplasm | 3.2.1.23 | WP_026951676.1 | -
Lactaldehyde dehydrogenase | H2O + L-Lactaldehyde + Nicotinamide adenine dinucleotide -> 2 H+ + L-Lactate + Nicotinamide adenine dinucleotide - reduced | cytosol | 1.2.1.22 | WP_026952976.1 | -
Lacaldehyde reductase (S-propane-1,2-diol forming) | H+ + L-Lactaldehyde + Nicotinamide adenine dinucleotide - reduced <-> (S)-Propane-1,2-diol + Nicotinamide adenine dinucleotide | cytosol | 1.1.1.77 | WP_026952976.1 | -
Maltodextrin glucosidase (maltoheptaose) | H2O + Maltoheptaose -> D-Glucose + Maltohexaose | cytosol | 3.2.1.20 | WP_051286930.1 | -
Maltodextrin glucosidase (maltohexaose) | H2O + Maltohexaose -> D-Glucose + Maltopentaose | cytosol | 3.2.1.20 | WP_051286930.1 | -
Maltodextrin glucosidase (maltopentaose) | H2O + Maltopentaose -> D-Glucose + Maltotetraose | cytosol | 3.2.1.74 | WP_051286930.1 | -
Maltodextrin glucosidase (maltotetraose) | H2O + Maltotetraose -> D-Glucose + Maltotriose | cytosol | - | WP_051286930.1 | -
Maltodextrin glucosidase (maltotriose) | H2O + Maltotriose -> D-Glucose + Maltose | cytosol | 3.2.1.20 | WP_051286930.1 | -
Maltose trehalose isomerase | Trehalose <-> Maltose | cytosol | 5.4.99.16 | WP_051286987.1 | -
Methylmalonyl-CoA mutase | Succinyl-CoA -> (S)-Methylmalonyl-CoA | cytosol | - | WP_026951093.1 | -
Methylmalonyl-CoA decarboxylase | H+ + (S)-Methylmalonyl-CoA -> CO2 + Propanoyl-CoA | cytosol | 4.1.1.9 | - | -
Methylmalonyl-CoA epimerase | (R)-Methylmalonyl-CoA <-> (S)-Methylmalonyl-CoA | cytosol | 5.1.99.1 | WP_026950339.1 | -
Methylmalonyl-CoA mutase | Succinyl-CoA -> (R)-Methylmalonyl-CoA | cytosol | 5.4.99.2 | WP_026951093.1 | -
D-mannonate hydrolyase | D-Mannonate -> 2-Dehydro-3-deoxy-D-gluconate + H2O | cytosol | 4.2.1.8 | WP_026952915.1 | -
Phosphoglycolate phosphatase | 2-Phosphoglycolate + H2O -> Glycolate + Phosphate | cytosol | 3.1.3.18 | WP_026950883.1 | -
Phosphoglucomutase | D-Glucose 1-phosphate <-> D-Glucose 6-phosphate | cytosol | 5.4.2.5 | WP_026952576.1 | -
Alpha,alpha-trehalose-phosphate synthase (UDP-forming) | D-Glucose 6-phosphate + UDPglucose -> H+ + Alpha,alpha'-Trehalose 6-phosphate + UDP | cytosol | 2.4.1.15 | WP_026951998.1 | -
Trehalose-6-phosphate hydrolase | H2O + Alpha,alpha'-Trehalose 6-phosphate -> D-Glucose 6-phosphate + D-Glucose | cytosol | 3.2.1.93 | WP_026953202.1 | -
Phosphomannomutase | D-Mannose 1-phosphate <-> D-Mannose 6-phosphate | cytosol | 5.4.2.8 | WP_026951574.1 or WP_026951972.1 or WP_051287232.1 | -
Phosphopentomutase 2 (deoxyribose) | 2-Deoxy-D-ribose 1-phosphate <-> 2-Deoxy-D-ribose 5-phosphate | cytosol | 5.4.2.7 | - | -
Deoxyribose-phosphate aldolase | 2-Deoxy-D-ribose 5-phosphate -> Acetaldehyde + Glyceraldehyde 3-phosphate | cytosol | 4.1.2.4 | WP_026952947.1 | -
Aldehyde dehydrogenase (acetaldehyde, NAD) | Acetaldehyde + H2O + Nicotinamide adenine dinucleotide -> Acetate + 2 H+ + Nicotinamide adenine dinucleotide - reduced | cytosol | 1.2.1.5 | WP_026952812.1 or WP_026952976.1 | -
Ribokinase | ATP + D-Ribose -> ADP + H+ + Alpha-D-Ribose 5-phosphate | cytosol | 2.7.1.15 | - | -
UDPglucose 4-epimerase | UDPglucose <-> UDPgalactose | cytosol | 5.1.3.2 | WP_026951297.1 or WP_026952148.1 or WP_026952150.1 or WP_026952155.1 or WP_026952309.1 or WP_026952659.1 | -
Xylose isomerase | D-Xylose <-> D-Xylulose | cytosol | 5.3.1.5 | WP_026952649.1 | -
Xylulokinase | ATP + D-Xylulose -> ADP + H+ + D-Xylulose 5-phosphate | cytosol | 2.7.1.17 | WP_026952650.1 | -